# Polycomb repressive complex - Poeciliopsis prolifica (blackstripe livebearer)
KEGG pathway pprl03083
Organism: Poeciliopsis prolifica (blackstripe livebearer) (Eukaryotes > Animals > Fishes > other Teleostei)
Projected from a reference pathway through KEGG orthologs, so not all of it need apply to this organism.
Class: Genetic Information Processing > Chromosome

Genes:
129355312: S-phase kinase-associated protein 1 [K03094]
skp1 (129373425): LOW QUALITY PROTEIN: S-phase kinase-associated protein 1 [K03094]
csnk2b (129354187): casein kinase II subunit beta [K03115]
129371553: casein kinase II subunit beta-like [K03115]
129365243: Max protein [K04453]
max (129375457): Max protein [K04453]
ep300b (129363145): E1A/CREB-binding protein [K04498; EC 2.3.1.48]
crebbpb (129363339): E1A/CREB-binding protein [K04498; EC 2.3.1.48]
crebbpa (129366844): E1A/CREB-binding protein [K04498; EC 2.3.1.48]
ep300a (129377487): E1A/CREB-binding protein [K04498; EC 2.3.1.48]
129361474: transcription factor Dp-1 [K04683]
129365224: histone deacetylase 1-like [K06067; EC 3.5.1.98]
129354351: ubiquitin-conjugating enzyme E2 D [K06689; EC 2.3.2.23]
129359966: ubiquitin-conjugating enzyme E2 D [K06689; EC 2.3.2.23]
129360617: ubiquitin-conjugating enzyme E2 D [K06689; EC 2.3.2.23]
ube2d2 (129362669): ubiquitin-conjugating enzyme E2 D2 isoform X1 [K06689; EC 2.3.2.23]
ube2d4 (129372101): ubiquitin-conjugating enzyme E2 D4 isoform X1 [K06689; EC 2.3.2.23]
129377268: ubiquitin-conjugating enzyme E2 D [K06689; EC 2.3.2.23]
bap1 (129358484): ubiquitin carboxyl-terminal hydrolase BAP1 [K08588; EC 3.4.19.12]
yy1b (129369156): transcription factor YY [K09201]
yy1a (129374803): transcription factor YY [K09201]
e2f6 (129353664): transcription factor E2F6 [K09390]
129354474: transcription factor E2F6 [K09390]
129373913: forkhead box protein K [K09404]
foxk1 (129376868): forkhead box protein K [K09404]
foxk2a (129377494): forkhead box protein K [K09404]
ogt.1 (129362550): protein O-GlcNAc transferase [K09667; EC 2.4.1.255]
kdm2ab (129362965): F-box and leucine-rich repeat protein 10/11 [K10276; EC 1.14.11.27]
kdm2bb (129366369): F-box and leucine-rich repeat protein 10/11 [K10276; EC 1.14.11.27]
kdm2ba (129373042): F-box and leucine-rich repeat protein 10/11 [K10276; EC 1.14.11.27]
rnf2 (129362046): E3 ubiquitin-protein ligase RNF1/2 [K10695; EC 2.3.2.27]
129375701: E3 ubiquitin-protein ligase RNF1/2 [K10695; EC 2.3.2.27]
129353225: histone-binding protein RBBP7 isoform X1 [K10752]
129365585: histone-binding protein RBBP4 [K10752]
cbx4 (129363721): E3 SUMO-protein ligase CBX4 [K11452; EC 2.3.2.-]
129367259: E3 SUMO-protein ligase CBX4 [K11452; EC 2.3.2.-]
cbx7a (129363592): chromobox protein 7 [K11454]
cbx7b (129377488): chromobox protein 7 [K11454]
cbx8a (129363731): chromobox protein 8 [K11455]
cbx8b (129367317): chromobox protein 8 [K11455]
phc1 (129371218): polyhomeotic-like protein 1 [K11456]
129375939: polyhomeotic-like protein 1 [K11456]
phc2a (129371837): polyhomeotic-like protein 2 [K11457]
phc2b (129372672): polyhomeotic-like protein 2 [K11457]
129378943: polyhomeotic-like protein 3 [K11458]
bmi1a (129364689): polycomb group RING finger protein 4 [K11459]
129367194: polycomb group RING finger protein 2 [K11460]
129370990: polycomb protein SCMH1 [K11461]
eed (129378737): polycomb protein EED [K11462]
129373970: polycomb protein SUZ12 [K11463]
scml2 (129369639): sex comb on midleg-like protein 2 [K11465]
129377244: sex comb on midleg-like protein 2 [K11465]
phf1 (129370944): PHD finger protein 1 [K11467]
129360247: YY1-associated factor 2 [K11468]
yaf2 (129375492): YY1-associated factor 2 [K11468]
rybpb (129353596): RING1 and YY1-binding protein [K11469]
pcgf6 (129359723): polycomb group RING finger protein 6 [K11470]
asxl2 (129365424): additional sex combs-like protein [K11471]
asxl1 (129371582): additional sex combs-like protein [K11471]
jarid2b (129374993): protein Jumonji [K11478]
aurkb (129360388): aurora kinase B [K11479; EC 2.7.11.1]
mtf2 (129361862): metal regulatory transcription factor 2 [K11485]
phf19 (129366188): PHD finger protein 19 [K11486]
129355193: LOW QUALITY PROTEIN: polycomb group RING finger protein 5-A-like [K11489]
cbx3b (129371556): chromobox protein homolog 3b isoform X1 [K11586]
cbx3a (129378564): chromobox protein homolog 3a [K11586]
dcaf7 (129373957): DDB1- and CUL4-associated factor 7 [K11805]
usp7 (129363533): ubiquitin carboxyl-terminal hydrolase 7 isoform X1 [K11838; EC 3.4.19.12]
usp16 (129358958): ubiquitin carboxyl-terminal hydrolase 16 [K11844; EC 3.4.19.12]
usp45 (129367596): ubiquitin carboxyl-terminal hydrolase 45 isoform X1 [K11844; EC 3.4.19.12]
tex10 (129371169): testis-expressed protein 10 homolog [K14827]
129366682: COMPASS component SWD3 [K14963]
129354464: host cell factor 1 [K14966]
hcfc1a (129354557): host cell factor 1 [K14966]
ezh1 (129352499): [histone H3]-lysine27 N-trimethyltransferase EZH1 [K17451; EC 2.1.1.356]
129354775: zinc finger protein AEBP2 [K17452]
aebp2 (129361723): zinc finger protein AEBP2 [K17452]
auts2a (129368786): autism susceptibility gene 2 protein [K23214]
129353447: methyl-CpG-binding domain protein 5 [K23219]
magl (129369242): MAX gene-associated protein [K23399]
mgaa (129377234): MAX gene-associated protein [K23399]
129360240: LOW QUALITY PROTEIN: BCL-6 corepressor-like protein 1 [K26199]
129360822: LOW QUALITY PROTEIN: BCL-6 corepressor-like protein 1 [K26199]
fbrs (129367967): fibrosin-1 [K26253]
fbrsl1 (129373060): fibrosin-1-like protein [K26254]
129359724: ligand-dependent corepressor [K26260]
sfmbt2 (129351923): scm-like with four MBT domains protein [K26269]
sfmbt1 (129358356): scm-like with four MBT domains protein [K26269]
mbd6 (129372417): methyl-CpG-binding domain protein 6 [K26585]
